UMP biosynthesis via de novo pathway in Methanobacterium subterraneum

Class: Pyrimidine metabolism. Proteins placed by automatic annotation (unreviewed entries).

Sub-pathway: (S)-dihydroorotate from bicarbonate
Step 1 of 3: carbamoyl-phosphate synthase (glutamine-hydrolyzing) (EC 6.3.5.5); glutaminase (EC 3.5.1.2). Genes: carA (BK009_00375, A0A2H4VME8)
  hydrogencarbonate + L-glutamine + 2 ATP + H2O = carbamoyl phosphate + L-glutamate + 2 ADP + phosphate + 2 H(+) [RHEA:18633]
  L-glutamine + H2O = L-glutamate + NH4(+) [RHEA:15889]
Step 1 of 3: carbamoyl-phosphate synthase (glutamine-hydrolyzing) (EC 6.3.5.5); carbamoyl-phosphate synthase (ammonia) (EC 6.3.4.16). Genes: carB (BK009_00370, A0A2H4VMH5)
  hydrogencarbonate + L-glutamine + 2 ATP + H2O = carbamoyl phosphate + L-glutamate + 2 ADP + phosphate + 2 H(+) [RHEA:18633]
  hydrogencarbonate + NH4(+) + 2 ATP = carbamoyl phosphate + 2 ADP + phosphate + 2 H(+) [RHEA:18029]
Step 2 of 3: aspartate carbamoyltransferase (EC 2.1.3.2). Genes: pyrB (BK009_09430, A0A2H4VB05)
  carbamoyl phosphate + L-aspartate = N-carbamoyl-L-aspartate + phosphate + H(+) [RHEA:20013]
Step 3 of 3: dihydroorotase (EC 3.5.2.3). Genes: pyrC (BK009_07285, A0A2H4VC50)
  (S)-dihydroorotate + H2O = N-carbamoyl-L-aspartate + H(+) [RHEA:24296]

Sub-pathway: UMP from orotate
Step 1 of 2: orotate phosphoribosyltransferase (EC 2.4.2.10). Genes: pyrE (BK009_05410, A0A2H4VD04)
  orotidine 5'-phosphate + diphosphate = orotate + 5-phospho-alpha-D-ribose 1-diphosphate [RHEA:10380]
Step 2 of 2: orotidine-5'-phosphate decarboxylase (EC 4.1.1.23). Genes: pyrF (BK009_01530, A0A2H4VEY3)
  orotidine 5'-phosphate + H(+) = UMP + CO2 [RHEA:11596]

Not placed at a step:
Member. Genes: pyrD (BK009_07780, A0A2H4VR57)
  (S)-dihydroorotate + A = orotate + AH2 [RHEA:18073]
Other members. Genes: pyrK (BK009_07775, A0A2H4VR85)
